Chorismate biosynthesis in Aspergillus sclerotioniger CBS 115572

Class: Metabolic intermediate biosynthesis. Proteins placed by automatic annotation (unreviewed entries).

Sub-pathway: chorismate from D-erythrose 4-phosphate and phosphoenolpyruvate
Step 1 of 7: 3-deoxy-7-phosphoheptulonate synthase (EC 2.5.1.54). Genes: BO94DRAFT_532428 (A0A317XAD8)
  D-erythrose 4-phosphate + phosphoenolpyruvate + H2O = 7-phospho-2-dehydro-3-deoxy-D-arabino-heptonate + phosphate [RHEA:14717]
Step 6 of 7: 3-phosphoshikimate 1-carboxyvinyltransferase (EC 2.5.1.19); 3-dehydroquinate synthase (EC 4.2.3.4); 3-dehydroquinate dehydratase (EC 4.2.1.10); shikimate dehydrogenase (NADP(+)) (EC 1.1.1.25); shikimate kinase (EC 2.7.1.71). Genes: BO94DRAFT_457791 (A0A317XDY7)
  3-phosphoshikimate + phosphoenolpyruvate = 5-O-(1-carboxyvinyl)-3-phosphoshikimate + phosphate [RHEA:21256]
  7-phospho-2-dehydro-3-deoxy-D-arabino-heptonate = 3-dehydroquinate + phosphate [RHEA:21968]
  3-dehydroquinate = 3-dehydroshikimate + H2O [RHEA:21096]
  shikimate + NADP(+) = 3-dehydroshikimate + NADPH + H(+) [RHEA:17737]
  shikimate + ATP = 3-phosphoshikimate + ADP + H(+) [RHEA:13121]
Step 7 of 7: chorismate synthase (EC 4.2.3.5). Genes: BO94DRAFT_523435 (A0A317VPW7)
  5-O-(1-carboxyvinyl)-3-phosphoshikimate = chorismate + phosphate [RHEA:21020]

Not placed at a step:
Other members. Genes: BO94DRAFT_556640 (A0A317WKV9)
